Type IVB secretion/DNA transfer system in Beggiatoa leptomitoformis D-402

Genome GCF_001305575.3 (Gammaproteobacteria); 1 of 7 orthologous groups present.

- DotG, Type IVB secretion/DNA transfer system protein DotG/IcmE, contains pentapeptide repeats (COG1357): AL038_RS04355 (WP_062149549.1, 199 aa), AL038_RS08605 (WP_062151790.1, 197 aa), AL038_RS10470 (WP_083991496.1, 146 aa), AL038_RS10510 (WP_062152582.1, 284 aa), AL038_RS12540 (WP_062153313.1, 1487 aa), AL038_RS15025 (WP_062154169.1, 151 aa)
Not found in this genome: DotC (COG6034), DotD (COG6035), DotE (COG6036), DotF (COG6037), DotH (COG6038), DotN (COG6039)
